A KEGG organism pathway
Organism: Dolichospermum sp. UHCC 0315A (Prokaryotes > Bacteria > Cyanobacteriota > Dolichospermum)
Projected from a reference pathway through KEGG orthologs, so not all of it need apply to this organism.

Reactions
- L-Selenocysteine => L-Alanine + Hydrogen selenide. L-Selenocysteine + Reduced acceptor <=> Hydrogen selenide + L-Alanine + Acceptor (R03599, EC 4.4.1.16). Catalysed by cysteine desulfurase / selenocysteine lyase: csd_2 (BMF77_01316).
- Selenate => Adenylyl selenate. ATP + Selenate <=> Diphosphate + Adenylyl selenate (R04929, EC 2.7.7.4). Catalysed by sulfate adenylyltransferase: sat (BMF77_04575).
- Selenohomocysteine => L-Selenomethionine. Selenohomocysteine + 5-Methyltetrahydropteroyltri-L-glutamate <=> L-Selenomethionine + Tetrahydropteroyltri-L-glutamate (R09365, EC 2.1.1.13). Catalysed by 5-methyltetrahydrofolate--homocysteine methyltransferase: metH (BMF77_02968).
- L-Selenomethionine => Selenomethionyl-tRNA(Met). ATP + L-Selenomethionine + tRNA(Met) <=> AMP + Diphosphate + Selenomethionyl-tRNA(Met) (R04773, EC 6.1.1.10). Catalysed by methionyl-tRNA synthetase: metG (BMF77_00740).

The pathway described above: Selenocompound metabolism - Dolichospermum sp. UHCC 0315A
KEGG pathway dou00450
Class: Metabolism > Metabolism of other amino acids
